A KEGG organism pathway
Organism: Alteromonas ulvae (Prokaryotes > Bacteria > other Gammaproteobacteria > Alteromonas)
Genes are placed on KEGG's reference pathway by orthology. The organism may not use every step.
Only part of this genome's gene assignments is listed here.

Reactions
- Malonyl-CoA + Acyl-carrier protein => Malonyl-[acyl-carrier protein]. Malonyl-CoA + Acyl-carrier protein <=> CoA + Malonyl-[acyl-carrier protein] (R01626, EC 2.3.1.39). Catalysed by [acyl-carrier-protein] S-malonyltransferase: fabD (ACOJR9_08520).
- Apo-[acyl-carrier protein] => Acyl-carrier protein. CoA + Apo-[acyl-carrier protein] <=> Adenosine 3',5'-bisphosphate + Acyl-carrier protein (R01625, EC 2.7.8.7). Catalysed by holo-[acyl-carrier protein] synthase: acpS (ACOJR9_03675).

Name of this pathway: Mycolic acid biosynthesis - Alteromonas ulvae
KEGG pathway auv00074
Class: Metabolism > Lipid metabolism
